Pathway: Penicillin and cephalosporin biosynthesis - Phaeobacter porticola
KEGG pathway php00311
Organism: Phaeobacter porticola (Prokaryotes > Bacteria > Alphaproteobacteria > Phaeobacter)
The steps and any description are KEGG's general ones. This genome's genes are matched to them by orthology.
Class: Metabolism > Biosynthesis of other secondary metabolites

[Reactions]
* Penicillin => 6-Aminopenicillanate. Penicillin + H2O <=> Carboxylate + 6-Aminopenicillanate (R02170, EC 3.5.1.11). Catalysed by penicillin G amidase: quiP (PhaeoP97_01484).
* Penicillin => Penicilloic acid. Penicillin + H2O <=> Penicilloic acid (R06363, EC 3.5.2.6). Catalysed by beta-lactamase class A: bla (PhaeoP97_00950).
